One subsystem of Gut microbiome atlas model msp_1169c, a genome-scale metabolic model of Sphaerochaeta sp. Phil3 (metagenomic species pangenome msp_1169c): 11 reactions.
The model file names no subsystems; reactions are grouped by the subsystem or pathway that their identifiers have in BiGG, VMH, KEGG or MetaCyc, so a group may be only a fragment of its pathway.

reaction | equation | compartment | EC | gene rule | PMID
Hexosaminidase | H2O + Chitobiose => 2 N-Acetyl-D-glucosamine | cytosol | 3.2.1.52 | - | -
ATP:N-acetyl-D-glucosamine 6-phosphotransferase | ATP + N-Acetyl-D-glucosamine => ADP + N-Acetyl-D-glucosamine 6-phosphate | cytosol | 2.7.1.59 | - | -
N-Acetyl-D-glucosamine-6-phosphate amidohydrolase | H2O + N-Acetyl-D-glucosamine 6-phosphate => Acetate + D-Glucosamine phosphate | cytosol | 3.5.1.25 | - | -
D-Glucosamine-6-phosphate ketol-isomerase(deaminating) | H2O + D-Glucosamine phosphate <=> NH3 + D-fructose-6-phosphate | cytosol | 3.5.99.6 | - | -
N-Acyl-D-glucosamine 2-epimerase | N-Acetyl-D-glucosamine <=> N-Acetyl-D-mannosamine | cytosol | 5.1.3.8 | - | -
ATP:D-glucosamine phosphotransferase | ATP + GLUM => ADP + D-Glucosamine phosphate | cytosol | 2.7.1.1, 2.7.1.8 | - | -
Acetyl-CoA:D-glucosamine-1-phosphate N-acetyltransferase | Acetyl-CoA + D-Glucosamine1-phosphate => CoA + H+ + N-Acetyl-D-glucosamine1-phosphate | cytosol | 2.3.1.157, 2.3.1.4 | - | -
UTP:N-acetyl-alpha-D-glucosamine-1-phosphate uridylyltransferase | UTP + N-Acetyl-D-glucosamine1-phosphate <=> PPi + UDP-N-acetylglucosamine | cytosol | 2.7.7.23 | - | -
Phosphoenolpyruvate:UDP-N-acetyl-D-glucosamine | UDP-N-acetylglucosamine + Phosphoenolpyruvate <=> Phosphate + H+ + UDP-N-acetylglucosamine enolpyruvate | cytosol | 2.5.1.7 | - | -
UDP-N-acetylmuramate:NADP+ oxidoreductase | NADH + H+ + UDP-N-acetylglucosamine enolpyruvate => NAD + UDP-MurNAc | cytosol | 1.1.1.158 | - | -
N-acetylmuramate 6-phosphate hydrolase | H2O + MurNAc 6-phosphate => D-Lactate + N-Acetyl-D-glucosamine 6-phosphate | cytosol | 4.2.1.126 | - | -

Subsystem: Amino sugar and nucleotide sugar metabolism